Organism: Mus musculus (translated from human by orthology)
Evidence: text mining, prediction, high-throughput screens or automatic expansion of pathway diagrams; not curated as such by hand

Text-mined or predicted regulation:
1. [this gene product] ([this gene product]) induces transcription of [this gene product] [ExTRI; PMID 10924340, 10935643, 12496184, 15557560, 16243957, 16328955, 16684647, 18305375, 18784074]
2. Nr1i3 (Nuclear receptor subfamily 1 group I member 3) induces transcription of [this gene product] [ExTRI; PMID 10924340, 14683479, 15557560, 22363234]
3. Ncoa2 (Nuclear receptor coactivator 2) induces transcription of [this gene product] [ExTRI; PMID 15557560]
4. Nr0b2 (Nuclear receptor subfamily 0 group B member 2) induces transcription of [this gene product] [ExTRI; PMID 12805410]
5. Nr1h3 (Oxysterols receptor LXR-alpha) induces transcription of [this gene product] [ExTRI; PMID 23732298]
6. Rela (Transcription factor p65) represses transcription of [this gene product] [GEREDB; PMID 16608838]
7. Transcription factors without a cited paper, each regulates transcription of [this gene product]: Cebpa, Fos, Gata2, Mitf, Tfap2c, Tp53, Vdr [PAZAR, DoRothEA confidence D]

Target: Nr1i2
Identifier: O54915
Protein name: Nuclear receptor subfamily 1 group I member 2